Lipoprotein biosynthesis (signal peptide cleavage) in Idiomarina zobellii

Class: Protein modification. Proteins placed by automatic annotation (unreviewed entries).

Other members. Genes: lspA (AFK76_09375, A0A837NC04), lspA (AFK76_09570, A0A837NI05), lspA (AFK76_03780, A0A837NK47)
